poly-hydroxy fatty acids biosynthesis

Organism: Zea mays CML247
Source: MaizeGDB_E2P2_CML247 E2P2 pathway table (computationally predicted pathway/genome database)

Reactions in order:
1. α-linolenate + NADPH + dioxygen + H+ => (9Z,12Z)-15,16-epoxyoctadeca-9,12-dienoate + NADP+ + H2O (EC 1.14.13; RXN-12139)
   no enzyme is linked to this step in the database
2. (9Z,12Z)-15,16-epoxyoctadeca-9,12-dienoate + H2O => (9Z,12Z)-15,16-dihydroxyoctadeca-9,12-dienoate (EC 3.3.2.10; RXN-12140)
   no enzyme is linked to this step in the database
3. α-linolenate + dioxygen + NADPH + H+ => (12Z,15Z)-9,10-epoxyoctadeca-12,15-dienoate + NADP+ + H2O (EC 1.14.13; RXN-12137)
   no enzyme is linked to this step in the database
4. (12Z,15Z)-9,10-epoxyoctadeca-12,15-dienoate + H2O => (12Z,15Z)-9,10-dihydroxyoctadeca-12,15-dienoate (EC 3.3.2.10; RXN-12141)
   no enzyme is linked to this step in the database
5. α-linolenate + dioxygen + NADPH + H+ => (9Z,15Z)-12,13-epoxy-octadeca-9,15-dienoate + NADP+ + H2O (EC 1.14.13; RXN-12138)
   no enzyme is linked to this step in the database
6. (9Z,15Z)-12,13-epoxy-octadeca-9,15-dienoate + H2O => (9Z,15Z)-12,13-dihydroxyoctadeca-9,15-dienoate (EC 3.3.2.10; RXN-12142)
   no enzyme is linked to this step in the database
7. a [glycerolipid]-linoleate + 2 ferrocytochrome b5 + dioxygen + 2 H+ => a [glycerolipid]-vernolate + 2 ferricytochrome b5 + H2O (EC 1.14.18; RXN-9703)
   no enzyme is linked to this step in the database
8. vernolate + NADPH + dioxygen + H+ => 9,10-12,13-diepoxyoctadecanoate + NADP+ + H2O (EC 1.14.13; RXN-12136)
   no enzyme is linked to this step in the database
9. vernolate + H2O => (9Z)-12,13-dihydroxyoctadeca-9-enoate (EC 3.3.2.10; RXN-12134)
   enzyme: soluble epoxide hydrolase, encoded by Zm00023ab034250, Zm00023ab034270, Zm00023ab046390, Zm00023ab065500, Zm00023ab131120, Zm00023ab137790, Zm00023ab147300, Zm00023ab162670, Zm00023ab163170, Zm00023ab217180, Zm00023ab217210, Zm00023ab227000, Zm00023ab293210, Zm00023ab407960, Zm00023ab420380
10. (9Z)-12,13-dihydroxyoctadeca-9-enoate + dioxygen + NADPH + H+ => (9Z)-12,13,17-trihydroxyoctadeca-9-enoate + NADP+ + H2O (EC 1.14.13; RXN-12135)
   no enzyme is linked to this step in the database
11. oleate + NADPH + dioxygen + H+ => 9,10-epoxystearate + NADP+ + H2O (EC 1.14.13; RXN-12143)
   no enzyme is linked to this step in the database

Genes (15): Zm00023ab034250, Zm00023ab034270, Zm00023ab046390, Zm00023ab065500, Zm00023ab131120, Zm00023ab137790, Zm00023ab147300, Zm00023ab162670, Zm00023ab163170, Zm00023ab217180, Zm00023ab217210, Zm00023ab227000, Zm00023ab293210, Zm00023ab407960, Zm00023ab420380

Identifier: PWY-6710
Synonyms: free fatty acid epoxidation via a P450
Pathway class: Hydroxylated Fatty Acid Biosynthesis
Linked pathways: 9,10-epoxystearate -> cutin biosynthesis
Evidence in the reference record: experimental
References: PMID 19120447

Summary (from the reference record of this pathway):
An Arabidopsis cytochrome P450, CYP77A4, was shown to catalyze expoxidation of free fatty acids, the first one of its kind characterized in plants [PMID 19120447]. The epoxides can be further metabolized by epoxide hydrolases and fatty acid hydroxylases to diols and poly-hydroxy fatty acids. Some of the derived metabolites are cutin monomers, i.e. 18-hydroxy-9,10-epoxystearate (see cutin biosynthesis), some others have antifungal properties possibly involved in plant defense, i.e. 12,13,17-trihydroxyoctadeca-9-enoate.
